L-valine degradation in Nocardia transvalensis

Class: Amino-acid degradation. Proteins placed by automatic annotation (unreviewed entries).

Member: 3-hydroxyisobutyrate dehydrogenase (EC 1.1.1.31). Genes: BJY24_003764 (A0A7W9UJ56)
  3-hydroxy-2-methylpropanoate + NAD(+) = 2-methyl-3-oxopropanoate + NADH + H(+) [RHEA:17681]
